N-acetylneuraminate degradation in Rhodococcus koreensis

Class: Amino-sugar metabolism. Proteins placed by automatic annotation (unreviewed entries).

Sub-pathway: D-fructose 6-phosphate from N-acetylneuraminate
Step 5 of 5: glucosamine-6-phosphate deaminase (EC 3.5.99.6). Genes: nagB (SAMN04490239_7940, A0A1H5A058)
  alpha-D-glucosamine 6-phosphate + H2O = beta-D-fructose 6-phosphate + NH4(+) [RHEA:12172]
